7,8-dihydroneopterin triphosphate biosynthesis in Pseudomonas moorei

Class: Cofactor biosynthesis. Proteins placed by automatic annotation (unreviewed entries).

Sub-pathway: 7,8-dihydroneopterin triphosphate from GTP
Step 1 of 1: GTP cyclohydrolase I (EC 3.5.4.16). Genes: folE (SAMN04490195_0280, A0A1H0XYG9), folE (SAMN04490195_1016, A0A1H0Z5C8), folE (SAMN04490195_3753, A0A1H1H4D6), folE2 (SAMN04490195_5471, A0A1H1IIU3)
  GTP + H2O = 7,8-dihydroneopterin 3'-triphosphate + formate + H(+) [RHEA:17473]
